Pathway: Biosynthesis of various plant secondary metabolites - Pectobacterium araliae
KEGG pathway parl00999
Organism: Pectobacterium araliae (Prokaryotes > Bacteria > Enterobacteria > Pectobacterium)
The steps and any description are KEGG's general ones. This genome's genes are matched to them by orthology.
Only part of this genome's gene assignments is listed here.
Class: Metabolism > Biosynthesis of other secondary metabolites

Reactions:
  L-Methionine => S-Adenosyl-L-methionine. Orthophosphate + Diphosphate + S-Adenosyl-L-methionine <=> ATP + L-Methionine + H2O (R00177, EC 2.5.1.6). Catalysed by S-adenosylmethionine synthetase: metK (PEC302110_05040).
  cis-beta-D-Glucosyl-2-hydroxycinnamate => cis-2-Hydroxycinnamate. cis-beta-D-Glucosyl-2-hydroxycinnamate + H2O <=> cis-2-Hydroxycinnamate + D-Glucose (R04998, EC 3.2.1.21). Catalysed by beta-glucosidase: bglX (PEC302110_15790).
  3-Dehydroshikimate => 3,5-Dehydroshikimate. 3-Dehydroshikimate + NADP+ <=> 3,5-Dehydroshikimate + NADPH + H+ (R12885, EC 1.1.1.25). Catalysed by shikimate dehydrogenase: aroE (PEC302110_03870).
